A KEGG organism pathway
Organism: Streptomyces tirandamycinicus (Prokaryotes > Bacteria > Actinomycetota > Streptomyces)
Genes are placed on KEGG's reference pathway by orthology. The organism may not use every step.

## Reaction sequence 1
1) Sulfate <=> Adenylyl sulfate. ATP + Sulfate <=> Diphosphate + Adenylyl sulfate (R00529, EC 2.7.7.4). Catalysed by sulfate adenylyltransferase subunit 1: DDW44_24760; sulfate adenylyltransferase subunit 2: DDW44_24765.
2) Adenylyl sulfate => 3'-Phosphoadenylyl sulfate. ATP + Adenylyl sulfate <=> ADP + 3'-Phosphoadenylyl sulfate (R00509, EC 2.7.1.25). Catalysed by adenylylsulfate kinase: cysC (DDW44_24770).
3) 3'-Phosphoadenylyl sulfate => Sulfite. Thioredoxin + 3'-Phosphoadenylyl sulfate <=> Thioredoxin disulfide + Sulfite + Adenosine 3',5'-bisphosphate (R02021, EC 1.8.4.8). Catalysed by phosphoadenosine phosphosulfate reductase: DDW44_24775.
4) Sulfite <=> Hydrogen sulfide. Hydrogen sulfide + 6 Oxidized ferredoxin + 3 H2O <=> Sulfite + 6 Reduced ferredoxin + 6 H+ (R00859, EC 1.8.7.1). Catalysed by sulfite reductase (ferredoxin): DDW44_24785.

## Reaction sequence 2
1) L-Serine => O-Acetyl-L-serine. L-Serine + Acetyl-CoA <=> O-Acetyl-L-serine + CoA (R00586, EC 2.3.1.30). Catalysed by serine O-acetyltransferase: DDW44_31170.
2) O-Acetyl-L-serine + Hydrogen sulfide => L-Cysteine. O-Acetyl-L-serine + Hydrogen sulfide <=> L-Cysteine + Acetate (R00897, EC 2.5.1.47). Catalysed by cysteine synthase: DDW44_31100, DDW44_31175.

## Further reactions
- O-Succinyl-L-homoserine + Hydrogen sulfide => Succinate + L-Homocysteine. O-Succinyl-L-homoserine + Hydrogen sulfide <=> L-Homocysteine + Succinate (R01288, EC 2.5.1.48). Catalysed by cystathionine gamma-synthase: DDW44_19160.
- Thiosulfate => Sulfite. Thiosulfate + Cyanide ion <=> Sulfite + Thiocyanate (R01931, EC 2.8.1.1). Catalysed by thiosulfate/3-mercaptopyruvate sulfurtransferase: DDW44_06520, DDW44_23555.

## Other genes on the map
- DDW44_23715: ABC transporter substrate-binding protein [K15553]
- DDW44_24755: sulfate ABC transporter substrate-binding protein [K15553]
- DDW44_23710: ABC transporter permease [K15554]
- DDW44_24745: ABC transporter permease [K15554]
- DDW44_23705: ABC transporter ATP-binding protein [K15555; EC 7.6.2.14]
- DDW44_24750: ABC transporter ATP-binding protein [K15555; EC 7.6.2.14]

Name of this pathway: Sulfur metabolism - Streptomyces tirandamycinicus
KEGG pathway stir00920
Class: Metabolism > Energy metabolism

Sulfur is an essential element for life and the metabolism of organic sulfur compounds plays an important role in the global sulfur cycle. Sulfur occurs in various oxidation states ranging from +6 in sulfate to -2 in sulfide (H2S). Sulfate reduction can occur in both an energy consuming assimilatory pathway and an energy producing dissimilatory pathway. The assimilatory pathway, which is found in a wide range of organisms, produces reduced sulfur compounds for the biosynthesis of S-containing amino acids and does not lead to direct excretion of sulfide. In the dissimilatory pathway, which is restricted to obligatory anaerobic bacterial and archaeal lineages, sulfate (or sulfur) is the terminal electron acceptor of the respiratory chain producing large quantities of inorganic sulfide. Both pathways start from the activation of sulfate by reaction with ATP to form adenylyl sulfate (APS). In the assimilatory pathway APS is converted to 3'-phosphoadenylyl sulfate (PAPS) and then reduced to sulfite, and sulfite is further reduced to sulfide by the assimilatory sulfite reductase. In the dissimilatory pathway APS is directly reduced to sulfite, and sulfite is further reduced to sulfide by the dissimilatory sulfite reductase. The capacity for oxidation of sulfur is quite widespread among bacteria and archaea, comprising phototrophs and chemolithoautotrophs. The SOX (sulfur-oxidation) system is a well-known sulfur oxidation pathway and is found in both photosynthetic and non-photosynthetic sulfur-oxidizing bacteria. Green sulfur bacteria and purple sulfur bacteria carry out anoxygenic photosynthesis with reduced sulfur compounds such as sulfide and elemental sulfur, as well as thiosulfate (in some species with the SOX system), as the electron donor for photoautotrophic growth. In some chemolithoautotrophic sulfur oxidizers (such as Thiobacillus denitrificans), it has been suggested that dissimilatory sulfur reduction enzymes operate in the reverse direction, forming a sulfur oxidation pathway from sulfite to APS and then to sulfate.

## Modules complete in this genome
- Cysteine biosynthesis, serine => cysteine (M00021)
- Assimilatory sulfate reduction, sulfate => H2S (M00176)
